Human immunodeficiency virus 1 infection - Lutra lutra (Eurasian river otter)
KEGG pathway llv05170
Organism: Lutra lutra (Eurasian river otter) (Eukaryotes > Animals > Mammals > Carnivora)
Genes are placed on KEGG's reference pathway by orthology. The organism may not use every step.
Class: Human Diseases > Infectious disease: viral

## Interactions and regulation (reference wiring, genes placed by orthology)
BTRC group (BTRC, FBXW11, SKP1, CUL1, RBX1, 125080113 [SKP1], 125081063 [SKP1], 125083871 [SKP1], 125089125 [SKP1], 125089985 [SKP1], 125092302 [SKP1], 125093902 [SKP1], 125094285 [SKP1], 125098885 [SKP1], 125103677 [SKP1], 125105513 [SKP1]) inhibits CD4 by ubiquitination.
CXCR4 activates GNAI2 group (GNAI2, GNAI1, GNAI3, 125089264 [GNAO]), GNA11/125083151 [GNAQ] and GNB1 group (GNB1, GNB2, GNB3, GNB4, GNB5, GNG2, GNG3, GNG4, GNG5, GNG7, GNG8, GNG10, GNG11, GNG14, GNG12, GNG13, GNGT1, GNGT2, 125091792 [GNG5], 125102919 [GNG5], 125108892 [GNG5], 125100232 [GNG12], 125102718 [GNG12]).
CXCR4 indirectly activates TNF.
GNAI2 group activates PIK3CD group (PIK3CD, PIK3CA, PIK3CB, PIK3R2, PIK3R3, PIK3R1).
PIK3CD group activates PTK2 and HRAS/KRAS/NRAS.
PIK3CD group activates Phosphatidylinositol-3,4,5-trisphosphate.
Phosphatidylinositol-3,4,5-trisphosphate activates AKT3/AKT2/AKT1.
AKT3/AKT2/AKT1 inhibits BAD by phosphorylation.
AKT3/AKT2/AKT1 indirectly activates MTOR and NFKB1/RELA.
MTOR activates RPS6KB2/RPS6KB1 by phosphorylation.
NFKB1/RELA indirectly activates FOS/JUN.
PTK2 activates PTK2B.
PTK2B binds PXN and CRKL/CRK.
HRAS/KRAS/NRAS activates RAF1.
RAF1 activates MAP2K1/MAP2K2 by phosphorylation.
MAP2K1/MAP2K2 activates MAPK1/MAPK3 by phosphorylation.
GNA11/125083151 [GNAQ] activates PLCG1/PLCG2.
PLCG1/PLCG2 activates D-myo-Inositol 1,4,5-trisphosphate and Diacylglycerol.
Diacylglycerol indirectly activates PRKCA/PRKCB/PRKCG.
D-myo-Inositol 1,4,5-trisphosphate activates ITPR1/ITPR2/ITPR3.
TNF activates TNFRSF1B.
TNFRSF1B indirectly inhibits BCL2L1.
GNB1 group activates RAC1 group (RAC1, RAC2, RAC3, 125101158 [RAC1]).
RAC1 group activates PAK1 group (PAK1, PAK2, PAK3, PAK4, PAK5, PAK6, 125102224 [PAK2]).
PAK1 group activates LIMK1/LIMK2.
LIMK1/LIMK2 activates CFL1/CFL2.
125081230 [CCR5] activates GNAI2 group, GNA11/125083151 [GNAQ] and GNB1 group.
125081230 [CCR5] indirectly activates TNF.
Calcium cation activates CALM3 group (CALM3, CALML6, CALML4, CALM1, CALM2, 125092830 [CALM], 125097532 [CALM], 125099896 [CALM], 125107709 [CALM]) and PRKCA/PRKCB/PRKCG.
CALM3 group binds PPP3CB group (PPP3CB, PPP3CC, PPP3CA, PPP3R2).
PPP3CB group activates NFATC2/NFATC3/NFATC4 by dephosphorylation.
TLR2 activates MYD88.
MYD88 activates the complex of IRAK1 + IRAK4.
The complex of IRAK1 + IRAK4 activates TRAF6.
TRAF6 activates the complex of MAP3K7 + TAB1 + TAB2.
The complex of MAP3K7 + TAB1 + TAB2 activates CHUK/IKBKB/IKBKG.
The complex of MAP3K7 + TAB1 + TAB2 indirectly activates MAPK1/MAPK3, MAPK14 group (MAPK14, MAPK13, MAPK12, MAPK11, 125096321 [P38]) and MAPK8/MAPK10/MAPK9.
MAPK14 group activates FOS/JUN.
FOS/JUN induces expression of TNF.
TLR4 activates MYD88.
NFKB1/RELA induces expression of 125082970 [IFNA] group (125082970 [IFNA], 125083068 [IFNA], 125083069 [IFNA], 125083072 [IFNA], 125083073 [IFNA], 125083074 [IFNA], 125083075 [IFNA], 125083077 [IFNA], 125083078 [IFNA], 125083082 [IFNA], 125083083 [IFNA], 125083084 [IFNA], 125083482 [IFNA], 125083790 [IFNA], 125084017 [IFNA], 125084018 [IFNA]), IFNB1 and TNF.
CGAS activates Cyclic GMP-AMP.
Cyclic GMP-AMP activates STING1.
STING1 activates TBK1.
TBK1 activates IRF3 by phosphorylation.
IRF3 induces expression of 125082970 [IFNA] group, IFNB1, 125107011 [APOBEC3]/125107494 [APOBEC3], SAMHD1, 125078130 [TRIM5] and BST2.
TNF activates TNFRSF1A.
TNFRSF1A activates the complex of RIPK1 + TRADD + TRAF5 and the complex of FADD + TRADD.
The complex of FADD + TRADD activates CASP8.
CASP8 activates CASP3 and BID.
BID activates BAX/125086017 [BAX] and BAK1.
BAK1 activates 125080891 [CYC]/125082666 [CYC]/125109865 [CYC].
125080891 [CYC]/125082666 [CYC]/125109865 [CYC] activates CASP9.
CASP9 activates CASP3.
BAX/125086017 [BAX] activates 125080891 [CYC]/125082666 [CYC]/125109865 [CYC].
The complex of RIPK1 + TRADD + TRAF5 + TRAF2 activates CHUK/IKBKB/IKBKG, MAP2K3/MAP2K6 and MAP2K7.
MAP2K7 activates MAPK8/MAPK10/MAPK9 by phosphorylation.
MAPK8/MAPK10/MAPK9 activates FOS/JUN.
MAP2K3/MAP2K6 activates MAPK14 group by phosphorylation.
FASLG activates FAS.
FAS activates the complex of FADD + TRADD.
BAD inhibits BCL2.
BCL2 inhibits BAX/125086017 [BAX] and BAK1.
The complex of CUL4B/CUL4A/125092635 [CUL4] + DDB1 + DCAF1 indirectly activates ATM/ATR.
ATM/ATR activates CHEK1 by phosphorylation.
CHEK1 activates WEE1/WEE2 by phosphorylation.
CHEK1 inhibits CDC25C by phosphorylation.
CDC25C activates CDK1 by dephosphorylation.
WEE1/WEE2 inhibits CDK1 by phosphorylation.
CD247 group (CD247, 125079621 [CD3E], 125080070 [CD3G], 125080069 [CD3D]) indirectly inhibits FASLG.
The complex of TAP1/TAP2 + TAPBP binds the complex of PDIA3 + CALR.
The complex of PDIA3 + CALR binds 125099812 [MHC1] group (125099812 [MHC1], 125101548 [MHC1], 125101549 [MHC1], 125101800 [MHC1], 125101803 [MHC1], 125101804 [MHC1], 125101807 [MHC1], 125101827 [MHC1], 125102525 [MHC1]).
125099812 [MHC1] group binds B2M.
125099812 [MHC1] group changes state to 125099812 [MHC1] group.
125099812 [MHC1] group binds AP1B1 group (AP1B1, AP1G1, AP1G2, AP1M1, AP1M2, AP1S1, AP1S2, AP1S3, 125092612 [AP1S1_2], 125106532 [AP1S1_2]).
The complex of ELOB + CUL5 + ELOC/125083518 [ELOC] + RNF7 activates 125107011 [APOBEC3]/125107494 [APOBEC3] by ubiquitination.

## Genes
PIK3CD (125096824): phosphatidylinositol 4,5-bisphosphate 3-kinase catalytic subunit delta isoform isoform X1 [K00922; EC 2.7.1.153]
PIK3CA (125100627): phosphatidylinositol 4,5-bisphosphate 3-kinase catalytic subunit alpha isoform [K00922; EC 2.7.1.153]
PIK3CB (125103868): phosphatidylinositol 4,5-bisphosphate 3-kinase catalytic subunit beta isoform [K00922; EC 2.7.1.153]
PLCG1 (125109927): 1-phosphatidylinositol 4,5-bisphosphate phosphodiesterase gamma-1 isoform X1 [K01116; EC 3.1.4.11]
CDK1 (125084822): cyclin-dependent kinase 1 [K02087; EC 2.7.11.22, 2.7.11.23]
BAD (125079150): Bcl-2-antagonist of cell death [K02158]
125086017: apoptosis regulator BAX-like [K02159]
BAX (125089829): apoptosis regulator BAX [K02159]
BCL2 (125081686): apoptosis regulator Bcl-2 isoform X1 [K02161]
CALM3 (125089454): calmodulin-1 [K02183]
125092830: calmodulin-1 [K02183]
CALML6 (125097034): calmodulin-like protein 6 [K02183]
125097532: calmodulin-1-like [K02183]
125099896: calmodulin-1-like [K02183]
CALML4 (125104272): calmodulin-like protein 4 isoform X1 [K02183]
CALM1 (125104293): calmodulin-1 [K02183]
125107709: calmodulin-like protein 3 [K02183]
CALM2 (125109105): calmodulin-1 [K02183]
CASP3 (125091274): caspase-3 [K02187; EC 3.4.22.56]
CHEK1 (125110264): serine/threonine-protein kinase Chk1 [K02216; EC 2.7.11.1]
FADD (125079328): FAS-associated death domain protein [K02373]
NFKB1 (125093224): nuclear factor NF-kappa-B p105 subunit isoform X1 [K02580]
PIK3R2 (125082268): phosphatidylinositol 3-kinase regulatory subunit beta [K02649]
PIK3R3 (125097558): phosphatidylinositol 3-kinase regulatory subunit gamma [K02649]
PIK3R1 (125099801): phosphatidylinositol 3-kinase regulatory subunit alpha isoform X1 [K02649]
PRKCA (125087644): protein kinase C alpha type isoform X1 [K02677; EC 2.7.11.13]
HRAS (125078621): GTPase HRas isoform X1 [K02833]
RIPK1 (125103136): receptor-interacting serine/threonine-protein kinase 1-like [K02861; EC 2.7.11.1]
125080113: S-phase kinase-associated protein 1-like [K03094]
125081063: S-phase kinase-associated protein 1-like [K03094]
125083871: S-phase kinase-associated protein 1 [K03094]
125089125: S-phase kinase-associated protein 1-like [K03094]
125089985: S-phase kinase-associated protein 1-like [K03094]
125092302: S-phase kinase-associated protein 1-like [K03094]
125093902: S-phase kinase-associated protein 1-like [K03094]
125094285: S-phase kinase-associated protein 1-like [K03094]
125098885: S-phase kinase-associated protein 1-like [K03094]
SKP1 (125099904): S-phase kinase-associated protein 1 [K03094]
125103677: S-phase kinase-associated protein 1 [K03094]
125105513: S-phase kinase-associated protein 1-like [K03094]
TNF (125103142): tumor necrosis factor isoform X1 [K03156]
TNFRSF1A (125107758): tumor necrosis factor receptor superfamily member 1A-like isoform X1 [K03158]
TRADD (125088780): tumor necrosis factor receptor type 1-associated DEATH domain protein [K03171]
TRAF2 (125083298): TNF receptor-associated factor 2 isoform X1 [K03173; EC 2.3.2.27]
TRAF6 (125078866): TNF receptor-associated factor 6 [K03175; EC 2.3.2.27]
CUL1 (125080978): cullin 1 [K03347]
BTRC (125084574): F-box\/WD repeat-containing protein 1A isoform X1 [K03362]
FBXW11 (125100543): F-box\/WD repeat-containing protein 11 isoform X1 [K03362]
RBX1 (125106731): RING-box protein 1b isoform X1 [K03868; EC 2.3.2.32]
125083518: elongin-C [K03872]
ELOC (125096944): elongin-C [K03872]
ELOB (125090381): elongin-B [K03873]
125081230: C-C chemokine receptor type 5 isoform X1 [K04180]
CXCR4 (125096040): C-X-C chemokine receptor type 4 [K04189]
GNG14 (125084299): putative guanine nucleotide-binding protein G(I)/G(S)/G(O) subunit gamma-14 [K04347]
GNG12 (125098222): guanine nucleotide-binding protein G(I)/G(S)/G(O) subunit gamma-12-like [K04347]
125100232: guanine nucleotide-binding protein G(I)/G(S)/G(O) subunit gamma-12 [K04347]
125102718: guanine nucleotide-binding protein G(I)/G(S)/G(O) subunit gamma-12-like [K04347]
PPP3CB (125084662): LOW QUALITY PROTEIN: serine/threonine-protein phosphatase 2B catalytic subunit beta isoform-like [K04348; EC 3.1.3.16]
PPP3CC (125092859): serine/threonine-protein phosphatase 2B catalytic subunit gamma isoform isoform X1 [K04348; EC 3.1.3.16]
PPP3CA (125093220): serine/threonine-protein phosphatase 2B catalytic subunit alpha isoform isoform X1 [K04348; EC 3.1.3.16]
RAF1 (125108469): RAF proto-oncogene serine/threonine-protein kinase isoform X1 [K04366; EC 2.7.11.1]
MAP2K1 (125105594): dual specificity mitogen-activated protein kinase kinase 1 isoform X1 [K04368; EC 2.7.12.2]
MAP2K2 (125086704): dual specificity mitogen-activated protein kinase kinase 2 [K04369; EC 2.7.12.2]
MAPK1 (125081690): mitogen-activated protein kinase 1 [K04371; EC 2.7.11.24]
MAPK3 (125090203): mitogen-activated protein kinase 3 [K04371; EC 2.7.11.24]
FOS (125105343): protein c-Fos [K04379]
FASLG (125086282): tumor necrosis factor ligand superfamily member 6 [K04389]
FAS (125084890): tumor necrosis factor receptor superfamily member 6-like [K04390]
RAC1 (125090900): ras-related C3 botulinum toxin substrate 1 [K04392]
125101158: ras-related C3 botulinum toxin substrate 1-like [K04392]
CASP8 (125094998): caspase-8-like isoform X1 [K04398; EC 3.4.22.61]
CASP9 (125098709): caspase-9-like isoform X1 [K04399; EC 3.4.22.62]
TAB1 (125106336): TAK1-binding protein 1 [K04403]
TAB2 (125101867): TAK1-binding protein 2 [K04404]
PAK1 (125080073): serine/threonine-protein kinase PAK 1 [K04409; EC 2.7.11.1]
125102224: serine/threonine-protein kinase PAK 2 isoform X1 [K04410; EC 2.7.11.1]
PAK2 (125102630): LOW QUALITY PROTEIN: serine/threonine-protein kinase PAK 2-like [K04410; EC 2.7.11.1]
MAP3K7 (125102400): LOW QUALITY PROTEIN: mitogen-activated protein kinase kinase kinase 7-like [K04427; EC 2.7.11.25]
MAP2K7 (125085818): dual specificity mitogen-activated protein kinase kinase 7 isoform X1 [K04431; EC 2.7.12.2]
MAP2K3 (125087473): dual specificity mitogen-activated protein kinase kinase 3 [K04432; EC 2.7.12.2]
MAP2K6 (125087142): dual specificity mitogen-activated protein kinase kinase 6 isoform X1 [K04433; EC 2.7.12.2]
CRKL (125082002): C-crk adapter molecule crk [K04438]
CRK (125087250): C-crk adapter molecule crk [K04438]
MAPK8 (125084526): mitogen-activated protein kinase 8 isoform X1 [K04440; EC 2.7.11.24]
MAPK10 (125093137): mitogen-activated protein kinase 10 isoform X1 [K04440; EC 2.7.11.24]
MAPK9 (125099732): mitogen-activated protein kinase 9 isoform X1 [K04440; EC 2.7.11.24]
125096321: mitogen-activated protein kinase 13-like [K04441; EC 2.7.11.24]
MAPK14 (125101777): mitogen-activated protein kinase 14 isoform X1 [K04441; EC 2.7.11.24]
MAPK13 (125103018): mitogen-activated protein kinase 13 [K04441; EC 2.7.11.24]
MAPK12 (125106184): mitogen-activated protein kinase 12 isoform X1 [K04441; EC 2.7.11.24]
MAPK11 (125106185): mitogen-activated protein kinase 11 isoform X1 [K04441; EC 2.7.11.24]
JUN (125098159): transcription factor Jun [K04448]
AKT3 (125086439): RAC-gamma serine/threonine-protein kinase isoform X1 [K04456; EC 2.7.11.1]
AKT2 (125089561): RAC-beta serine/threonine-protein kinase isoform X1 [K04456; EC 2.7.11.1]
AKT1 (125104283): RAC-alpha serine/threonine-protein kinase [K04456; EC 2.7.11.1]
CHUK (125084339): LOW QUALITY PROTEIN: inhibitor of nuclear factor kappa-B kinase subunit alpha-like [K04467; EC 2.7.11.10]
125089264: guanine nucleotide-binding protein G(o) subunit alpha [K04534]
GNB1 (125097029): guanine nucleotide-binding protein G(I)/G(S)/G(T) subunit beta-1 [K04536]
GNB2 (125090700): guanine nucleotide-binding protein G(I)/G(S)/G(T) subunit beta-2 [K04537]
GNB4 (125100670): guanine nucleotide-binding protein subunit beta-4 [K04538]
GNB5 (125104139): guanine nucleotide-binding protein subunit beta-5 isoform X1 [K04539]
GNG3 (125078812): guanine nucleotide-binding protein G(I)/G(S)/G(O) subunit gamma-3 [K04540]
GNG4 (125084842): guanine nucleotide-binding protein G(I)/G(S)/G(O) subunit gamma-4 [K04541]
125091792: guanine nucleotide-binding protein G(I)/G(S)/G(O) subunit gamma-5 [K04542]
GNG5 (125096974): guanine nucleotide-binding protein G(I)/G(S)/G(O) subunit gamma-5 [K04542]
125102919: guanine nucleotide-binding protein G(I)/G(S)/G(O) subunit gamma-5 [K04542]
125108892: guanine nucleotide-binding protein G(I)/G(S)/G(O) subunit gamma-5 [K04542]
GNG7 (125087151): guanine nucleotide-binding protein G(I)/G(S)/G(O) subunit gamma-7 [K04543]
GNG8 (125090017): guanine nucleotide-binding protein G(I)/G(S)/G(O) subunit gamma-8 [K04544]
GNG10 (125083123): guanine nucleotide-binding protein G(I)/G(S)/G(O) subunit gamma-10 [K04545]
GNG11 (125081153): guanine nucleotide-binding protein G(I)/G(S)/G(O) subunit gamma-11 [K04546]
GNG13 (125090746): guanine nucleotide-binding protein G(I)/G(S)/G(O) subunit gamma-13 [K04547]
GNGT1 (125081152): guanine nucleotide-binding protein G(T) subunit gamma-T1 [K04548]
GNGT2 (125086931): guanine nucleotide-binding protein G(I)/G(S)/G(O) subunit gamma-T2 [K04549]
BCL2L1 (125108270): bcl-2-like protein 1 [K04570]
GNAI2 (125079775): guanine nucleotide-binding protein G(i) subunit alpha-2 [K04630]
GNAI1 (125081463): guanine nucleotide-binding protein G(i) subunit alpha-1 [K04630]
GNAI3 (125097631): guanine nucleotide-binding protein G(i) subunit alpha-3 [K04630]
125083151: guanine nucleotide-binding protein G(q) subunit alpha [K04634]
GNA11 (125087086): guanine nucleotide-binding protein subunit alpha-11 [K04635]
RPS6KB2 (125079637): ribosomal protein S6 kinase beta-2 isoform X1 [K04688; EC 2.7.11.1]
RPS6KB1 (125088191): ribosomal protein S6 kinase beta-1 isoform X1 [K04688; EC 2.7.11.1]
BID (125106056): BH3 interacting domain death agonist [K04726]
ATM (125078433): serine-protein kinase ATM isoform X1 [K04728; EC 2.7.11.1]
MYD88 (125106441): myeloid differentiation primary response protein MyD88 [K04729]
IRAK1 (125091300): interleukin-1 receptor-associated kinase 1-like isoform X1 [K04730; EC 2.7.11.1]
IRAK4 (125106124): interleukin-1 receptor-associated kinase 4 [K04733; EC 2.7.11.1]
NFKBIA (125105211): NF-kappa-B inhibitor alpha [K04734]
RELA (125078405): transcription factor p65 isoform X1 [K04735]
ITPR1 (125109360): inositol 1,4,5-trisphosphate receptor type 1 isoform X1 [K04958]
ITPR2 (125107116): inositol 1,4,5-triphosphate receptor type 2 [K04959]
ITPR3 (125103123): inositol 1,4,5-trisphosphate receptor type 3 isoform X1 [K04960]
TNFRSF1B (125098107): tumor necrosis factor receptor superfamily member 1B-like isoform X1 [K05141]
TBK1 (125106807): serine/threonine-protein kinase TBK1 [K05410; EC 2.7.11.10]
IRF3 (125088511): interferon regulatory factor 3-like isoform X1 [K05411]
125082970: interferon alpha [K05414]
125083068: interferon alpha [K05414]
125083069: interferon alpha [K05414]
125083072: interferon alpha [K05414]
125083073: interferon alpha [K05414]
125083074: interferon alpha [K05414]
125083075: interferon alpha [K05414]
125083077: interferon alpha [K05414]
125083078: interferon alpha [K05414]
125083082: interferon alpha [K05414]
125083083: interferon alpha [K05414]
125083084: interferon alpha [K05414]
125083482: interferon alpha [K05414]
125083790: interferon alpha [K05414]
125084017: interferon alpha [K05414]
125084018: interferon alpha [K05414]
IFNB1 (125083789): interferon beta [K05415]
TAP1 (125103272): antigen peptide transporter 1-like [K05653; EC 7.4.2.14]
TAP2 (125103273): antigen peptide transporter 2-like isoform X1 [K05654; EC 7.4.2.14]
PTK2 (125097541): focal adhesion kinase 1 isoform X1 [K05725; EC 2.7.10.2]
PAK3 (125091909): serine/threonine-protein kinase PAK 3 isoform X1 [K05733; EC 2.7.11.1]
PAK4 (125089258): serine/threonine-protein kinase PAK 4 [K05734; EC 2.7.11.1]
PAK6 (125105423): serine/threonine-protein kinase PAK 6 [K05735; EC 2.7.11.1]
PAK5 (125109723): serine/threonine-protein kinase PAK 5 [K05736; EC 2.7.11.1]
LIMK1 (125091056): LIM domain kinase 1 isoform X1 [K05743; EC 2.7.11.1]
LIMK2 (125082483): LIM domain kinase 2 isoform X1 [K05744; EC 2.7.11.1]
PXN (125081963): paxillin [K05760]
CFL1 (125079000): cofilin-1 isoform X1 [K05765]
CFL2 (125104580): cofilin-2 [K05765]
PLCG2 (125089755): 1-phosphatidylinositol 4,5-bisphosphate phosphodiesterase gamma-2 isoform X1 [K05859; EC 3.1.4.11]
CDC25C (125100775): M-phase inducer phosphatase 3-like isoform X1 [K05867; EC 3.1.3.48]
CCNB1 (125100785): G2\/mitotic-specific cyclin-B1 [K05868]
125100986: G2\/mitotic-specific cyclin-B1-like [K05868]
125107793: G2\/mitotic-specific cyclin-B1 [K05868]
PTK2B (125092973): protein-tyrosine kinase 2-beta isoform X1 [K05871; EC 2.7.10.2]
PPP3R2 (125083501): calcineurin subunit B type 2 [K06268]
125080069: T-cell surface glycoprotein CD3 delta chain-like [K06450]
125079621: T-cell surface glycoprotein CD3 epsilon chain-like isoform X1 [K06451]
125080070: T-cell surface glycoprotein CD3 gamma chain-like [K06452]
CD247 (125086307): T-cell surface glycoprotein CD3 zeta chain-like isoform X1 [K06453]
CD4 (125107477): T-cell surface glycoprotein CD4-like isoform X1 [K06454]
WEE1 (125078253): wee1-like protein kinase isoform X1 [K06632; EC 2.7.11.1]
WEE2 (125080531): wee1-like protein kinase 2 [K06632; EC 2.7.11.1]
ATR (125098230): serine/threonine-protein kinase ATR isoform X1 [K06640; EC 2.7.11.1]
BST2 (125082578): bone marrow stromal antigen 2-like [K06731]
125099812: H-2 class I histocompatibility antigen, Q10 alpha chain-like [K06751]
125101548: uncharacterized protein LOC125101548 [K06751]
125101549: class I histocompatibility antigen, Gogo-OKO alpha chain-like [K06751]
125101800: HLA class I histocompatibility antigen, alpha chain G-like isoform X1 [K06751]
125101803: DLA class I histocompatibility antigen, A9/A9 alpha chain-like isoform X1 [K06751]
125101804: DLA class I histocompatibility antigen, A9/A9 alpha chain-like [K06751]
125101807: LOW QUALITY PROTEIN: DLA class I histocompatibility antigen, A9/A9 alpha chain-like [K06751]
125101827: DLA class I histocompatibility antigen, A9/A9 alpha chain-like [K06751]
125102525: LOW QUALITY PROTEIN: DLA class I histocompatibility antigen, A9/A9 alpha chain-like [K06751]
MTOR (125097001): serine/threonine-protein kinase mTOR [K07203; EC 2.7.11.1]
IKBKB (125094028): inhibitor of nuclear factor kappa-B kinase subunit beta [K07209; EC 2.7.11.10]
IKBKG (125091312): inhibitor of nuclear factor kappa-B kinase subunit gamma [K07210]
GNB3 (125106051): guanine nucleotide-binding protein G(I)/G(S)/G(T) subunit beta-3 [K07825]
GNG2 (125104715): guanine nucleotide-binding protein G(I)/G(S)/G(O) subunit gamma-2 isoform X1 [K07826]
KRAS (125106241): GTPase KRas isoform X1 [K07827]
NRAS (125098043): GTPase NRas [K07828]
RAC2 (125107249): Ras-related C3 botulinum toxin substrate 2 [K07860]
RAC3 (125086620): Ras-related C3 botulinum toxin substrate 3 [K07861]
B2M (125104891): beta-2-microglobulin-like [K08055]
PDIA3 (125103878): protein disulfide-isomerase A3 [K08056; EC 5.3.4.1]
CALR (125083988): calreticulin [K08057]
TAPBP (125102663): TAP binding protein (tapasin) [K08058]
125080891: cytochrome c [K08738]
125082666: cytochrome c [K08738]
125109865: cytochrome c [K08738]
TRAF5 (125085695): TNF receptor-associated factor 5 [K09849]
TLR2 (125093126): toll-like receptor 2 [K10159]
TLR4 (125083203): toll-like receptor 4 [K10160]
CUL4B (125091276): cullin-4B isoform X1 [K10609]
125092635: cullin-4B-like [K10609]
CUL4A (125094859): cullin-4A isoform X1 [K10609]
DDB1 (125080046): DNA damage-binding protein 1 [K10610]
RNF7 (125098139): RING-box protein 2 [K10611]
CUL5 (125078457): cullin 5 [K10612]
125078130: tripartite motif-containing protein 34-like [K10648; EC 2.3.2.27]
DCAF1 (125079470): DDB1- and CUL4-associated factor 1 [K11789; EC 2.7.11.1]
AP1G1 (125088938): AP-1 complex subunit gamma-1 isoform X1 [K12391]
AP1G2 (125104930): AP-1 complex subunit gamma-like 2 isoform X1 [K12391]
AP1B1 (125082024): AP-1 complex subunit beta-1 isoform X1 [K12392]
AP1M1 (125082985): AP-1 complex subunit mu-1 [K12393]
AP1M2 (125084795): AP-1 complex subunit mu-2 isoform X1 [K12393]
AP1S1 (125091051): AP-1 complex subunit sigma-1A [K12394]
AP1S2 (125091367): AP-1 complex subunit sigma-2 isoform X1 [K12394]
125092612: AP-1 complex subunit sigma-2-like [K12394]
125106532: AP-1 complex subunit sigma-2-like [K12394]
AP1S3 (125095125): AP-1 complex subunit sigma-3 isoform X1 [K12395]
STING1 (125099664): stimulator of interferon genes protein-like [K12654]
BAK1 (125102734): bcl-2 homologous antagonist/killer [K14021]
NFATC2 (125108646): LOW QUALITY PROTEIN: nuclear factor of activated T-cells, cytoplasmic 2-like [K17332]
NFATC3 (125089105): nuclear factor of activated T-cells, cytoplasmic 3 isoform X1 [K17333]
NFATC4 (125105271): nuclear factor of activated T-cells, cytoplasmic 4 isoform X1 [K17334]
CGAS (125103240): cyclic GMP-AMP synthase-like [K17834; EC 2.7.7.86]
125107011: DNA dC->dU-editing enzyme APOBEC-3-like [K18750; EC 3.5.4.-]
125107494: DNA dC->dU-editing enzyme APOBEC-3G-like isoform X1 [K18750; EC 3.5.4.-]
PRKCB (125090366): protein kinase C beta type [K19662; EC 2.7.11.13]
PRKCG (125089171): protein kinase C gamma type [K19663; EC 2.7.11.13]
CCNB2 (125104007): G2\/mitotic-specific cyclin-B2 isoform X1 [K21770]
CCNB3 (125092133): G2\/mitotic-specific cyclin-B3-like isoform X1 [K21771]
SAMHD1 (125108644): deoxynucleoside triphosphate triphosphohydrolase SAMHD1-like [K22544; EC 3.1.5.-]
TAPBPL (125107760): tapasin-related protein [K28445]
